Other glycan degradation - Streptomyces collinus
KEGG pathway sci00511
Organism: Streptomyces collinus (Prokaryotes > Bacteria > Actinomycetota > Streptomyces)
The steps and any description are KEGG's general ones. This genome's genes are matched to them by orthology.
Only part of this genome's gene assignments is listed here.
Class: Metabolism > Glycan biosynthesis and metabolism

Genes
B446_11895: neuramidase [K01186; EC 3.2.1.18]
B446_13015: neuramidase [K01186; EC 3.2.1.18]
B446_30150: neuraminidase [K01186; EC 3.2.1.18]
B446_28855: beta-galactosidase [K01190; EC 3.2.1.23]
B446_31825: alpha-mannosidase [K01191; EC 3.2.1.24]
B446_25955: glycosyl hydrolase [K01201; EC 3.2.1.45]
B446_14695: beta-N-acetylhexosaminidase [K12373; EC 3.2.1.52]
B446_15365: N-acetylglucosaminidase C [K12373; EC 3.2.1.52]
B446_22800: hydrolase [K12373; EC 3.2.1.52]
